A KEGG organism pathway
Organism: Kutzneria sp. CA-103260 (Prokaryotes > Bacteria > Actinomycetota > Kutzneria)
The steps and any description are KEGG's general ones. This genome's genes are matched to them by orthology.

Reaction sequence 1:
Step 1: D-Glucose 1-phosphate => dTDP-glucose. dTTP + D-Glucose 1-phosphate <=> Diphosphate + dTDP-glucose (R02328, EC 2.7.7.24). Catalysed by glucose-1-phosphate thymidylyltransferase: rfbA_3 (JJ691_101280), rfbA_1 (JJ691_31630), rfbA_2 (JJ691_83470).
Step 2: dTDP-glucose => dTDP-4-oxo-6-deoxy-D-glucose. dTDP-glucose <=> dTDP-4-oxo-6-deoxy-D-glucose + H2O (R06513, EC 4.2.1.46). Catalysed by dTDP-glucose 4,6-dehydratase: rfbB_3 (JJ691_101260), rfbB_2 (JJ691_87040).
Step 3: dTDP-4-oxo-6-deoxy-D-glucose <=> dTDP-4-dehydro-beta-L-rhamnose (R06514, EC 5.1.3.13). Catalysed by dTDP-4-dehydrorhamnose 3,5-epimerase: rfbC_2 (JJ691_61630).
Step 4: dTDP-4-dehydro-beta-L-rhamnose => dTDP-L-rhamnose. dTDP-L-rhamnose + NADP+ <=> dTDP-4-dehydro-beta-L-rhamnose + NADPH + H+ (R02777, EC 1.1.1.133). Catalysed by dTDP-4-dehydrorhamnose reductase: rfbD (JJ691_87050).

Further reactions:
D-Glucose 1-phosphate <=> D-Glucose 6-phosphate (R08639, EC 5.4.2.2). Catalysed by phosphoglucomutase: JJ691_98550.
D-Glucose 6-phosphate <=> 1D-myo-Inositol 3-phosphate (R07324, EC 5.5.1.4). Catalysed by myo-inositol-1-phosphate synthase: JJ691_78470.
1D-myo-Inositol 3-phosphate => myo-Inositol. 1D-myo-Inositol 3-phosphate + H2O <=> myo-Inositol + Orthophosphate (R01187, EC 3.1.3.25). Catalysed by myo-inositol-1(or 4)-monophosphatase: JJ691_11070, suhB_1 (JJ691_47040), suhB_2 (JJ691_83110), suhB_4 (JJ691_97600).
myo-Inositol => 2,4,6/3,5-Pentahydroxycyclohexanone. myo-Inositol + NAD+ <=> 2,4,6/3,5-Pentahydroxycyclohexanone + NADH + H+ (R01183, EC 1.1.1.18). Catalysed by myo-inositol 2-dehydrogenase / D-chiro-inositol 1-dehydrogenase: JJ691_80570.
D-Glucose => D-Glucose 6-phosphate. ATP + D-Glucose <=> ADP + D-Glucose 6-phosphate (R00299, EC 2.7.1.2). Catalysed by glucokinase: glk_1 (JJ691_54940), JJ691_78860, glk_2 (JJ691_79850).

Name of this pathway: Streptomycin biosynthesis - Kutzneria sp. CA-103260
KEGG pathway kut00521
Class: Metabolism > Biosynthesis of other secondary metabolites

Streptomycin is an aminocyclitol-aminoglycoside antibiotic produced by Streptomyces griseus. Streptomycin consists of aminocyclitol (streptidine), 6-deoxyhexose (streptose), and N-methyl-L-glucosamine moieties, which are formed by independent biosynthetic pathways. All of the moieties are derived from D-glucose. The streptidine moiety is synthesized via myo-inositol, which is then oxidized at C-1 and transaminated to give scyllo-inosamine. After phosphorylation, the compound is transamidinated by arginine. The same procedure is repeated at the C-3 position. The streptose moiety is made from D-glucose via a dTDP-glucose pathway. The exact biosynthetic route for the N-methyl-L-glucosamine moiety is unknown, though the biosynthetic gene cluster have been proposed.

Modules complete in this genome:
dTDP-L-Rha biosynthesis, Glc-1P => dTDP-L-Rha (M00793)
